TRNA-queuosine biosynthesis in Pantoea conspicua

Class: tRNA modification. Proteins placed by automatic annotation (unreviewed entries).

Member: preQ1 synthase (EC 1.7.1.13). Genes: queF (HA41_10795, A0A1X1BVV7)
  7-aminomethyl-7-carbaguanine + 2 NADP(+) = 7-cyano-7-carbaguanine + 2 NADPH + 3 H(+) [RHEA:13409]
Member: tRNA-guanosine(34) preQ1 transglycosylase (EC 2.4.2.29). Genes: tgt (HA41_06845, A0A1X1BY87)
  7-aminomethyl-7-carbaguanine + guanosine(34) in tRNA = 7-aminomethyl-7-carbaguanosine(34) in tRNA + guanine [RHEA:24104]
Member: S-adenosylmethionine:tRNA ribosyltransferase-isomerase (EC 2.4.99.17). Genes: queA (HA41_06840, A0A1X1BYG5)
  7-aminomethyl-7-carbaguanosine(34) in tRNA + S-adenosyl-L-methionine = epoxyqueuosine(34) in tRNA + adenine + L-methionine + 2 H(+) [RHEA:32155]
Member: epoxyqueuosine reductase (EC 1.17.99.6). Genes: queH (HA41_15165, A0A1X1BTE4)
  epoxyqueuosine(34) in tRNA + AH2 = queuosine(34) in tRNA + A + H2O [RHEA:32159]
